Organism: Listeria monocytogenes EGD-e. Proteins placed by automatic annotation (unreviewed entries).

Member: L-serine ammonia-lyase (EC 4.3.1.17). Genes: lmo1813 (Q8Y684)
  L-serine = pyruvate + NH4(+) [RHEA:19169]

Pathway: gluconeogenesis (carbohydrate biosynthesis) in Listeria monocytogenes EGD-e.
